A KEGG organism pathway
Organism: Thermoanaerobacter brockii (Prokaryotes > Bacteria > Clostridia > Thermoanaerobacter)
Projected from a reference pathway through KEGG orthologs, so not all of it need apply to this organism.

Genes:
* Thebr_1771: 8-oxoguanine DNA glycosylase domain-containing protein [K03660; EC 3.2.2.-, 4.2.99.18]
* Thebr_0746: endonuclease III [K10773; EC 3.2.2.-, 4.2.99.18]
* Thebr_2200: DNA-3-methyladenine glycosylase I [K01246; EC 3.2.2.20]
* Thebr_2215: phage SPO1 DNA polymerase-related protein [K21929; EC 3.2.2.27]
* Thebr_1108: Xylose isomerase domain-containing protein TIM barrel [K01151; EC 3.1.21.2]
* Thebr_1052: single-stranded-DNA-specific exonuclease RecJ [K07462; EC 3.1.-.-]
* Thebr_1735: DNA ligase, NAD-dependent [K01972; EC 6.5.1.2]

This pathway is Base excision repair - Thermoanaerobacter brockii.
KEGG pathway tbo03410
Class: Genetic Information Processing > Replication and repair
